MapMan bin: Protein biosynthesis > translation initiation > Pre-Initiation Complex (PIC) module > eIF3 mRNA-to-PIC binding complex > component eIF3l
Species: Brassica napus
Database: MapMan bin assignment (PLAZA 5.0)
Identifier: 17.4.1.3.12
Parent bin: Protein biosynthesis > translation initiation > Pre-Initiation Complex (PIC) module > eIF3 mRNA-to-PIC binding complex

Genes assigned to this bin (3):
- A06p36360
- C02p59370
- C07p42150
